A KEGG organism pathway
Organism: Drepanopeziza brunnea (Eukaryotes > Fungi > Ascomycetes > Leotiomycetes)
The steps and any description are KEGG's general ones. This genome's genes are matched to them by orthology.

Genes:
* MBM_05853: CBF/NF-Y family transcription factor [K02326; EC 2.7.7.7]
* MBM_01780: transcription initiation factor TFIID/TFIIF subunit [K03140]
* MBM_00231: ubiquitin carboxyl-terminal hydrolase 2 [K05610; EC 3.4.19.12]
* MBM_06878: ubiquitin carboxyl-terminal hydrolase [K05610; EC 3.4.19.12]
* MBM_03926: histone deacetylase RpdA/Rpd3 [K06067; EC 3.5.1.98]
* MBM_06910: FAT domain-containing protein [K08874]
* MBM_06944: histone-binding protein RBBP4 [K10752]
* MBM_03322: histone acetyltransferase ESA1 [K11304; EC 2.3.1.48]
* MBM_08245: enhancer of polycomb-like protein [K11322]
* MBM_05035: DNA methyltransferase 1-associated protein 1 [K11324]
* MBM_05507: reptin [K11338; EC 5.6.2.3]
* MBM_00306: YEATS domain-containing protein 4 [K11341]
* MBM_01593: MRG-binding protein [K11343]
* MBM_04811: chromatin modification-related protein EAF6 [K11344]
* MBM_03919: actin-related protein 4 [K11400]
* MBM_03360: SWI/SNF-related matrix-associated actin-dependent regulator of chromatin subfamily B member 1 [K11648]
* MBM_04147: SWI/SNF-related matrix-associated actin-dependent regulator of chromatin subfamily C [K11649]
* MBM_07374: SWI/SNF-related matrix-associated actin-dependent regulator of chromatin subfamily D [K11650]
* MBM_04296: ISWI chromatin-remodeling complex ATPase ISW2 [K11654; EC 5.6.2.-]
* MBM_10010: helicase SRCAP/SWR1 [K11661; EC 5.6.2.-]
* MBM_05973: actin-related protein 6 [K11662]
* MBM_02465: zinc finger HIT domain-containing protein 1 [K11663]
* MBM_04487: vacuolar protein sorting-associated protein 72 [K11664]
* MBM_08777: chromatin-remodeling ATPase INO80 [K11665; EC 5.6.2.-]
* MBM_06250: INO80 complex subunit C [K11667]
* MBM_06252: actin-related protein 5 [K11672]
* MBM_04772: actin-related protein 8 [K11673]
* MBM_08990: Ino eighty subunit 2 [K11676]

This pathway is ATP-dependent chromatin remodeling - Drepanopeziza brunnea.
KEGG pathway mbe03082
Class: Genetic Information Processing > Chromosome
